1,6-anhydro-N-acetylmuramate degradation in Roseovarius atlanticus

Class: Amino-sugar metabolism. Proteins placed by automatic annotation (unreviewed entries).

Member: anhydro-N-acetylmuramic acid kinase (EC 2.7.1.170). Genes: anmK (XM53_01615, A0A0T5P0W5)
  1,6-anhydro-N-acetyl-beta-muramate + ATP + H2O = N-acetyl-D-muramate 6-phosphate + ADP + H(+) [RHEA:24952]
